UMP biosynthesis I

Organism: Theobroma cacao
Source: CocoaCyc enzyme list, placed on PMN pathways by enzyme name (computationally predicted pathway/genome database)

Reactions in order:
1. 2 ATP + L-glutamine + hydrogen carbonate + H2O => L-glutamate + carbamoyl phosphate + 2 ADP + phosphate + 2 H+ (EC 6.3.5.5; CARBPSYN-RXN)
   enzyme: carbamoyl phosphate synthetase, encoded by Thecc.07G099900, Thecc.01G121700
2. L-aspartate + carbamoyl phosphate => H+ + N-carbamoyl-L-aspartate + phosphate (EC 2.1.3.2; ASPCARBTRANS-RXN)
   enzyme: aspartate carbamoyltransferase, encoded by Thecc.07G030500
3. H+ + N-carbamoyl-L-aspartate => (S)-dihydroorotate + H2O (EC 3.5.2.3; DIHYDROOROT-RXN)
   enzyme: dihydroorotase, encoded by Thecc.01G150900, Thecc.K0007100
4. an electron-transfer quinone + (S)-dihydroorotate [in] => an electron-transfer quinol + orotate [in] (EC 1.3.5.2; DIHYDROOROTATE-DEHYDROGENASE-RXN; location: inner membrane (sensu Gram-negative Bacteria))
   enzyme: dihydroorotate dehydrogenase, encoded by Thecc.02G156100, Thecc.02G156000, Thecc.02G155600
5. 5-phospho-α-D-ribose 1-diphosphate + orotate => orotidine 5'-phosphate + diphosphate (EC 2.4.2.10; OROPRIBTRANS-RXN)
   enzyme: orotate phosphoribosyltransferase, encoded by Thecc.07G075400
6. orotidine 5'-phosphate + H+ => UMP + CO2 (EC 4.1.1.23; OROTPDECARB-RXN)
   enzyme: orotidine-5'-phosphate decarboxylase, encoded by Thecc.07G075400

Genes (9): Thecc.07G099900, Thecc.01G121700, Thecc.07G030500, Thecc.01G150900, Thecc.K0007100, Thecc.02G156100, Thecc.02G156000, Thecc.02G155600, Thecc.07G075400

Identifier: PWY-5686
Synonyms: uridine-5'-phosphate biosynthesis I; de novo biosynthesis of uridine-5'-phosphate I; de novo biosynthesis of uridine-5'-monophosphate I
Pathway class: UMP Biosynthesis
Part of: superpathway of pyrimidine deoxyribonucleotides de novo biosynthesis; superpathway of pyrimidine ribonucleotides de novo biosynthesis
Linked pathways: UMP -> UTP and CTP de novo biosynthesis; L-aspartate -> L-aspartate biosynthesis; L-glutamine -> L-glutamine biosynthesis I
Evidence in the reference record: experimental

Summary (from the reference record of this pathway):
General background: Besides purines (see superpathway of purine nucleotides de novo biosynthesis I) pyrimidines represent the other class of nucleotides found in all living organisms. Pyrimidines belong to the most important cellular components involved in growth, development and reproduction of plants as well as a large number of essential metabolic progressions such as interconversions from sugar to polysaccharides to glycoproteins and phospholipids [PMID 12369616] [PMID 14977572] [PMID 16024685] [PMID 16669783]. The de novo biosynthesis of pyrimidine nucleotide (this pathway) appears to be one of the most ancient biochemical pathways as it is evolutionary conserved in all species. Although the enzymatic steps in this pathway are conserved throughout all living beings some differences in the enzymes are perceptible between plants and other organisms. While in plants the first three steps are catalyzed by three different proteins such as in bacteria mammals proceed via one multifunctional protein, i.e. CAD (Carbamoylphosphate/synthase-Aspartate/transcarbamoylase-Dihydroorotase) [PMID 8619816]. But then, the last two steps of the pathway are carried out by a bi-functional enzyme in plants and mammals (UMP synthetase) [PMID 2876681] [PMID 9490773] whereas bacteria express two separate proteins for that purpose. Insofar, the plant pathway in terms of enzymes resembles a chimera between prokaryotes and other eukaryotic organisms. All the enzymatic steps but one takes place in the chloroplast [PMID 16664505]. The one exception is the reaction catalyzed by dihydroorotate dehydrogenase, forming orotate (OA) from dihydroorotate (DHO) that has been found to occur in the mitochondria. Therefore the de novo pyrimidine biosynthesis pathway is distributed between two different subcellular locations implying the involvement of transporters. These transporters have to organize the transport of DHO into and OR out of the mitochondria to provide the UMP synthase with the substrate for the final reaction that forms UMP. So far, none of those transporters have been identified yet but recent research concerning a large family of nucleoside transporters in Arabidopsis thaliana indicate that some of them may be functional complementary to transporters involved in yeast pyrimidine metabolism such as the yeast uracil permease [PMID 12810710]. About the pathway: The de novo pyrimidine nucleotide biosynthetic pathway comprises of six enzymatic steps converting carbamoyl phosphate (CP), aspartate and 5-phosphoribosyl-1-pyrophosphate (PRPP) to the first pyrimidin, i.e. uridine-5'-monophosphate (UMP). The first enzyme, carbamoylphosphate synthase (CPSase) forms carbamoyl-phosphate which is not only an intermediate of pyrimidine synthesis but also a precursor for arginine biosynthesis I (via L-ornithine). The CPAse in plants consists of two subunits which are encoded by different genes. The small subunit (CarA - At3g27740) of CPAse exhibits glutamine amidotransferase activity (EC 6.3.5.5) whereas the large subunit (CarB - At1g29900) catalyzes the CPAse reaction (see ammonium + CO2 + 2 ATP + H2O → carbamoyl-phosphate + 2 ADP + phosphate + 3 H+) and is discussed as having regulatory properties. However, the enzyme has not yet been isolated and functionally characterized in Arabidosis. The next step catalyzed by aspartate transcarbamoylase (ATCase) condensates CP with aspartate and forms carbamoylaspartate (CA) [PMID 8041358] which is cyclizised in the following reaction top form the pyrimidine ring in dihydroorotate. The cDNA of Arabidopsis thaliana encoding for the corresponding enzyme, i.e. dihydroorotase has been isolated but remains to be characterized. The dihydroorotic dehydrogenase, the enzyme oxidizing dihydroorotate to yield orotate has been identified in Arabidopsis by functional complementation of auxotrophic yeast mutants [PMID 1303803] and its purified form shown to be structurally and biochemically different from the corresponding animal enzyme [PMID 12372626]. The final two steps, the condensation of orotate with PRPP forming orotidine 5'-monophosphate (OMP) followed by the decarboylation or OMP to finally form UMP is carried out by the bi-functional UMP synthase. The gene encoding this enzyme merges orotate phosphoribosyltransferase activity (5'-domain) and orotidylate decarboxylase acitivity (3'-domain) which has been shown by functional complementation in yeast mutants deficient in either one of those activities [PMID 8041358]. This step is considered as the rate-limiting step of the overall de novo biosynthesis of pyrimidine nucleotides [PMID 9490773].
